MapMan bin: Protein modification > phosphorylation > protein tyrosine phosphatase (PTP) superfamily > PTP phosphatase (LMW)
Species: Triticum dicoccoides
Database: MapMan bin assignment (PLAZA 5.0)
Identifier: 18.4.24.2
Parent bin: Protein modification > phosphorylation > protein tyrosine phosphatase (PTP) superfamily

Genes assigned to this bin (2):
- LOC119329290 (putative low molecular weight protein-tyrosine-phosphatase slr0328)
- LOC119337890 (putative low molecular weight protein-tyrosine-phosphatase slr0328)
